MapMan bin: Protein homeostasis > ubiquitin-proteasome system > ubiquitin-fold protein conjugation > ubiquitin conjugation (ubiquitylation) > ubiquitin-ligase E3 activities > U-Box E3 ligase activities > group-II ligase
Species: Triticum aestivum
Database: MapMan bin assignment (PLAZA 5.0)
Identifier: 19.2.2.1.4.2.1
Parent bin: Protein homeostasis > ubiquitin-proteasome system > ubiquitin-fold protein conjugation > ubiquitin conjugation (ubiquitylation) > ubiquitin-ligase E3 activities > U-Box E3 ligase activities

Genes assigned to this bin (72):
- LOC123063637 (U-box domain-containing protein 4)
- LOC123045254 (U-box domain-containing protein 9)
- LOC123138147 (U-box domain-containing protein 11)
- LOC123129238 (U-box domain-containing protein 24)
- LOC123165821 (U-box domain-containing protein 41)
- LOC123150074 (U-box domain-containing protein 41)
- LOC123102475 (protein spotted leaf 11)
- LOC123145222 (U-box domain-containing protein 5)
- LOC123110691 (protein spotted leaf 11)
- LOC123062831 (U-box domain-containing protein 45)
- LOC123071239 (U-box domain-containing protein 16)
- LOC123102810 (U-box domain-containing protein 44)
- LOC123162339 (U-box domain-containing protein 39)
- LOC123182368 (U-box domain-containing protein 16)
- LOC123110906 (U-box domain-containing protein 44)
- LOC123079594 (U-box domain-containing protein 16)
- LOC123072474 (U-box domain-containing protein 44)
- LOC123120012 (U-box domain-containing protein 44)
- LOC123151063 (U-box domain-containing protein 7)
- LOC123150104 (putative U-box domain-containing protein 42)
- LOC123165193 (U-box domain-containing protein 39)
- LOC123071644 (U-box domain-containing protein 4)
- LOC123062801 (U-box domain-containing protein 4)
- LOC123088660 (U-box domain-containing protein 12)
- LOC123162745 (putative U-box domain-containing protein 42)
- LOC123146385 (U-box domain-containing protein 24)
- LOC123137927 (U-box domain-containing protein 5)
- LOC123072795 (U-box domain-containing protein 4)
- LOC123145375 (putative U-box domain-containing protein 42)
- LOC123045854 (U-box domain-containing protein 6)
- LOC123149259 (U-box domain-containing protein 12)
- LOC123046829 (U-box domain-containing protein 19-like)
- LOC123140149 (U-box domain-containing protein 24)
- LOC123060085 (U-box domain-containing protein 16)
- LOC123062451 (U-box domain-containing protein 16)
- LOC123160086 (U-box domain-containing protein 6)
- LOC123121415 (U-box domain-containing protein 19)
- TraesCS3D03G0843100
- LOC123071678 (U-box domain-containing protein 45)
- LOC123097898 (protein spotted leaf 11-like)
- LOC123136991 (U-box domain-containing protein 16)
- LOC123116128 (U-box domain-containing protein 19-like)
- LOC123168625 (putative U-box domain-containing protein 42)
- LOC123167584 (U-box domain-containing protein 7)
- LOC123119698 (protein spotted leaf 11)
- LOC123103659 (U-box domain-containing protein 39-like)
- LOC123128260 (putative U-box domain-containing protein 42)
- LOC123145403 (U-box domain-containing protein 11)
- LOC123050139 (U-box domain-containing protein 19)
- LOC123121438 (U-box domain-containing protein 39)
- LOC123128131 (U-box domain-containing protein 5)
- LOC123071837 (U-box domain-containing protein 4-like)
- LOC123053088 (U-box domain-containing protein 9)
- LOC123189606 (U-box domain-containing protein 7)
- LOC123080024 (U-box domain-containing protein 45)
- LOC123138099 (putative U-box domain-containing protein 42)
- LOC123152078 (U-box domain-containing protein 41-like)
- LOC123186188 (U-box domain-containing protein 19-like)
- LOC123080689 (U-box domain-containing protein 44)
- LOC123111877 (U-box domain-containing protein 39)
- LOC123144503 (U-box domain-containing protein 4)
- LOC123092593 (protein spotted leaf 11-like)
- LOC123103637 (U-box domain-containing protein 19-like)
- LOC123137087 (U-box domain-containing protein 4)
- LOC123053727 (U-box domain-containing protein 7)
- LOC123128294 (U-box domain-containing protein 11)
- LOC123162312 (U-box domain-containing protein 41)
- TraesCS3A03G0957800
- LOC123127397 (U-box domain-containing protein 4)
- LOC123080953 (U-box domain-containing protein 4)
- LOC123188996 (U-box domain-containing protein 9)
- LOC123085451 (protein spotted leaf 11-like)
